Organism: Durio zibethinus
Source: MapMan bin assignment (PLAZA 5.0)

Component SMC1/TTN8 (2):
Duzib133G0778, Duzib138G0514

Component SMC3/TTN7 (1):
Duzib170G1043

Mitotic-specific Kleisin-type component SCC1 (6):
Duzib106G0054, Duzib138G0007, Duzib177G1162, Duzib093G1964, Duzib041G0677, Duzib268G0738

Meiotic-specific Kleisin-type component SYN1 (1):
Duzib128G0112

Component SCC3 (1):
Duzib138G0788

MapMan bin: Cell cycle organisation > mitosis and meiosis > sister chromatid separation > cohesin regulator complex
Identifier: 13.3.4.1
Parent bin: Cell cycle organisation > mitosis and meiosis > sister chromatid separation
Child terms with annotated genes: Cell cycle organisation > mitosis and meiosis > sister chromatid separation > cohesin regulator complex > component SMC1/TTN8 (2); Cell cycle organisation > mitosis and meiosis > sister chromatid separation > cohesin regulator complex > component SMC3/TTN7 (1); Cell cycle organisation > mitosis and meiosis > sister chromatid separation > cohesin regulator complex > mitotic-specific Kleisin-type component SCC1 (6); Cell cycle organisation > mitosis and meiosis > sister chromatid separation > cohesin regulator complex > meiotic-specific Kleisin-type component SYN1 (1); Cell cycle organisation > mitosis and meiosis > sister chromatid separation > cohesin regulator complex > component SCC3 (1)
